A KEGG organism pathway
Organism: Bradyrhizobium diazoefficiens USDA 110 (Prokaryotes > Bacteria > Alphaproteobacteria > Bradyrhizobium)
Derived from the reference map by orthology, which does not show that the pathway is active here.

## Reactions
  L-Glutamate => L-Glutamyl 5-phosphate. ATP + L-Glutamate <=> ADP + L-Glutamyl 5-phosphate (R00239, EC 2.7.2.11). Catalysed by glutamate 5-kinase: proB (blr0428).
  L-Glutamyl 5-phosphate => L-Glutamate 5-semialdehyde. L-Glutamate 5-semialdehyde + Orthophosphate + NADP+ <=> L-Glutamyl 5-phosphate + NADPH + H+ (R03313, EC 1.2.1.41). Catalysed by glutamate-5-semialdehyde dehydrogenase: proA (blr0429).

This pathway is Carbapenem biosynthesis - Bradyrhizobium diazoefficiens USDA 110.
KEGG pathway bja00332
Class: Metabolism > Biosynthesis of other secondary metabolites
